Solute transport > primary active transport > P-type ATPase superfamily
Chenopodium quinoa, MapMan bin assignment (PLAZA 5.0)

Identifier: 24.1.2
Parent bin: Solute transport > primary active transport
Child terms with annotated genes: Solute transport > primary active transport > P-type ATPase superfamily > P1 family (21); Solute transport > primary active transport > P-type ATPase superfamily > P2 family (27); Solute transport > primary active transport > P-type ATPase superfamily > P3 family (21); Solute transport > primary active transport > P-type ATPase superfamily > P4 family (22); Solute transport > primary active transport > P-type ATPase superfamily > P5 family (2)

Solute transport > primary active transport > P-type ATPase superfamily > P1 family (21):
AUR62003940, AUR62003941, AUR62007721, AUR62010134, AUR62010592, AUR62010593, AUR62017238, AUR62019275, AUR62019277, AUR62021341, AUR62038256, LOC110692298, LOC110697705, LOC110702451, LOC110702453, LOC110703727, LOC110705370, LOC110710131, LOC110725725, LOC110736196, LOC110740135

Solute transport > primary active transport > P-type ATPase superfamily > P2 family (27):
- LOC110700125 (calcium-transporting ATPase 3, endoplasmic reticulum-type-like)
- LOC110716652 (putative calcium-transporting ATPase 11, plasma membrane-type)
- LOC110716867 (calcium-transporting ATPase 10, plasma membrane-type-like)
- LOC110716597 (calcium-transporting ATPase 10, plasma membrane-type-like)
- LOC110688491 (calcium-transporting ATPase 4, endoplasmic reticulum-type-like)
- LOC110687978 (calcium-transporting ATPase 9, plasma membrane-type-like)
- LOC110737096 (putative calcium-transporting ATPase 13, plasma membrane-type)
- LOC110713005 (putative calcium-transporting ATPase 13, plasma membrane-type)
- AUR62011966
- AUR62037950
- LOC110731712 (calcium-transporting ATPase, endoplasmic reticulum-type-like)
- AUR62004942
- LOC110737097 (putative calcium-transporting ATPase 13, plasma membrane-type)
- AUR62004937
- LOC110714385 (calcium-transporting ATPase, endoplasmic reticulum-type-like)
- AUR62029064
- LOC110726730 (calcium-transporting ATPase 9, plasma membrane-type-like)
- LOC110682428 (calcium-transporting ATPase 2, plasma membrane-type-like)
- AUR62032278
- LOC110695511 (calcium-transporting ATPase 1-like)
- LOC110683079 (putative calcium-transporting ATPase 13, plasma membrane-type)
- LOC110707332 (putative calcium-transporting ATPase 11, plasma membrane-type)
- LOC110684131 (calcium-transporting ATPase 4, endoplasmic reticulum-type-like)
- AUR62024502
- LOC110717067 (calcium-transporting ATPase 2, plasma membrane-type-like)
- AUR62004943
- LOC110696612 (calcium-transporting ATPase 1-like)

Solute transport > primary active transport > P-type ATPase superfamily > P3 family (21):
- AUR62021318
- AUR62021319
- AUR62030823
- AUR62038881
- AUR62039743
- LOC110684443 (ATPase 10, plasma membrane-type-like)
- LOC110687610 (ATPase 10, plasma membrane-type-like)
- LOC110692269 (plasma membrane ATPase 4-like)
- LOC110692270 (plasma membrane ATPase 4)
- LOC110700526 (ATPase 11, plasma membrane-type)
- LOC110705358 (plasma membrane ATPase 4-like)
- LOC110706468 (ATPase 8, plasma membrane-type-like)
- LOC110710363 (plasma membrane ATPase 4-like)
- LOC110720501 (ATPase 7, plasma membrane-type-like)
- LOC110721291 (plasma membrane ATPase 1-like)
- LOC110721538 (plasma membrane ATPase 1-like)
- LOC110726516 (ATPase 11, plasma membrane-type-like)
- LOC110726685 (ATPase 10, plasma membrane-type-like)
- LOC110727067 (ATPase 4, plasma membrane-type-like)
- LOC110738571 (ATPase 11, plasma membrane-type-like)
- LOC110739954 (ATPase 9, plasma membrane-type)

Solute transport > primary active transport > P-type ATPase superfamily > P4 family (22):
AUR62032168, LOC110685990, AUR62042419, AUR62037494, LOC110684346, LOC110720508, LOC110700066, LOC110726092, LOC110731571, AUR62032107, LOC110698069, LOC110731973, LOC110688129, AUR62019717, LOC110713845, AUR62004759, AUR62034096, AUR62019718, LOC110690719, LOC110722411, AUR62032108, LOC110724589

Solute transport > primary active transport > P-type ATPase superfamily > P5 family (2):
LOC110720404 LOC110728203
